Organism: Triticum dicoccoides
Source: MapMan bin assignment (PLAZA 5.0)

Genes assigned to this bin (2):
- LOC119356148 (cysteine and histidine-rich domain-containing protein RAR1-like)
- TRIDC2BG063230

MapMan bin: External stimuli response > pathogen > effector-triggered immunity (ETI) network > co-regulatory protein (RAR1)
Identifier: 26.9.2.5
Parent bin: External stimuli response > pathogen > effector-triggered immunity (ETI) network
